Organism: Erigeron canadensis
Source: MapMan bin assignment (PLAZA 5.0)

Large subunit (2):
ECA248G3960, ECA247G2536

Small subunit (2):
ECA240G3991, ECA246G1742

MapMan bin: RNA biosynthesis > RNA polymerase II-dependent transcription > transcription initiation > TFIIa basal transcription factor heterodimer
Identifier: 15.3.3.1
Parent bin: RNA biosynthesis > RNA polymerase II-dependent transcription > transcription initiation
Child terms with annotated genes: RNA biosynthesis > RNA polymerase II-dependent transcription > transcription initiation > TFIIa basal transcription factor heterodimer > large subunit (2); RNA biosynthesis > RNA polymerase II-dependent transcription > transcription initiation > TFIIa basal transcription factor heterodimer > small subunit (2)
